Protein homeostasis > ubiquitin-proteasome system > ubiquitin-fold protein conjugation > ubiquitin conjugation (ubiquitylation) > ubiquitin-ligase E3 activities
Oryza alta, MapMan bin assignment (PLAZA 5.0)

Identifier: 19.2.2.1.4
Parent bin: Protein homeostasis > ubiquitin-proteasome system > ubiquitin-fold protein conjugation > ubiquitin conjugation (ubiquitylation)
Child terms with annotated genes: Protein homeostasis > ubiquitin-proteasome system > ubiquitin-fold protein conjugation > ubiquitin conjugation (ubiquitylation) > ubiquitin-ligase E3 activities > HECT-type E3 ligase activities (20); Protein homeostasis > ubiquitin-proteasome system > ubiquitin-fold protein conjugation > ubiquitin conjugation (ubiquitylation) > ubiquitin-ligase E3 activities > U-Box E3 ligase activities (83); Protein homeostasis > ubiquitin-proteasome system > ubiquitin-fold protein conjugation > ubiquitin conjugation (ubiquitylation) > ubiquitin-ligase E3 activities > RING-domain E3 ligase activities (371); Protein homeostasis > ubiquitin-proteasome system > ubiquitin-fold protein conjugation > ubiquitin conjugation (ubiquitylation) > ubiquitin-ligase E3 activities > RBR-type E3 ligase activities (45)

Protein homeostasis > ubiquitin-proteasome system > ubiquitin-fold protein conjugation > ubiquitin conjugation (ubiquitylation) > ubiquitin-ligase E3 activities > HECT-type E3 ligase activities (20):
GWHGAZTO005892, GWHGAZTO014626, GWHGAZTO016128, GWHGAZTO026021, GWHGAZTO032511, GWHGAZTO032850, GWHGAZTO035257, GWHGAZTO035258, GWHGAZTO035259, GWHGAZTO050336, GWHGAZTO050786, GWHGAZTO052017, GWHGAZTO066520, GWHGAZTO067915, GWHGAZTO075970, GWHGAZTO081562, GWHGAZTO081890, GWHGAZTO084179, GWHGAZTO096832, GWHGAZTO098441

Protein homeostasis > ubiquitin-proteasome system > ubiquitin-fold protein conjugation > ubiquitin conjugation (ubiquitylation) > ubiquitin-ligase E3 activities > U-Box E3 ligase activities (83):
- GWHGAZTO001352
- GWHGAZTO001438
- GWHGAZTO001774
- GWHGAZTO005730
- GWHGAZTO006310
- GWHGAZTO006455
- GWHGAZTO006916
- GWHGAZTO007362
- GWHGAZTO013801
- GWHGAZTO013984
- GWHGAZTO013985
- GWHGAZTO015533
- GWHGAZTO017345
- GWHGAZTO018491
- GWHGAZTO018897
- GWHGAZTO018943
- GWHGAZTO020340
- GWHGAZTO020562
- GWHGAZTO020564
- GWHGAZTO020617
- GWHGAZTO020679
- GWHGAZTO022947
- GWHGAZTO023014
- GWHGAZTO023337
- GWHGAZTO025829
- GWHGAZTO029040
- GWHGAZTO029498
- GWHGAZTO030213
- GWHGAZTO031166
- GWHGAZTO032344
- GWHGAZTO035370
- GWHGAZTO036549
- GWHGAZTO037740
- GWHGAZTO037742
- GWHGAZTO037821
- GWHGAZTO038012
- GWHGAZTO038559
- GWHGAZTO046176
- GWHGAZTO046387
- GWHGAZTO046423
- GWHGAZTO048507
- GWHGAZTO048534
- GWHGAZTO051115
- GWHGAZTO051190
- GWHGAZTO058061
- GWHGAZTO058442
- GWHGAZTO058643
- GWHGAZTO058801
- GWHGAZTO059253
- GWHGAZTO059706
- GWHGAZTO065719
- GWHGAZTO066270
- GWHGAZTO066279
- GWHGAZTO067296
- GWHGAZTO069065
- GWHGAZTO070069
- GWHGAZTO070511
- GWHGAZTO070575
- GWHGAZTO071841
- GWHGAZTO071976
- GWHGAZTO072198
- GWHGAZTO072199
- GWHGAZTO072254
- GWHGAZTO072309
- GWHGAZTO075757
- GWHGAZTO078672
- GWHGAZTO079195
- GWHGAZTO079892
- GWHGAZTO080855
- GWHGAZTO081411
- GWHGAZTO084290
- GWHGAZTO085445
- GWHGAZTO086587
- GWHGAZTO086588
- GWHGAZTO086647
- GWHGAZTO086818
- GWHGAZTO087264
- GWHGAZTO093314
- GWHGAZTO093343
- GWHGAZTO095072
- GWHGAZTO095115
- GWHGAZTO097569
- GWHGAZTO097621

Protein homeostasis > ubiquitin-proteasome system > ubiquitin-fold protein conjugation > ubiquitin conjugation (ubiquitylation) > ubiquitin-ligase E3 activities > RING-domain E3 ligase activities (371):
GWHGAZTO046619 GWHGAZTO012711 GWHGAZTO069173 GWHGAZTO017446 GWHGAZTO006531 GWHGAZTO004448 GWHGAZTO002692 GWHGAZTO032145 GWHGAZTO032900 GWHGAZTO056866 GWHGAZTO053841 GWHGAZTO020662 GWHGAZTO095256 GWHGAZTO049664 GWHGAZTO017811 GWHGAZTO019037 GWHGAZTO022743 GWHGAZTO034327 GWHGAZTO045368 GWHGAZTO040444 GWHGAZTO073080 GWHGAZTO053070 GWHGAZTO039601 GWHGAZTO017436 GWHGAZTO070754
GWHGAZTO031122 GWHGAZTO098762 GWHGAZTO029833 GWHGAZTO034691 GWHGAZTO092926 GWHGAZTO022508 GWHGAZTO069159 GWHGAZTO085869 GWHGAZTO074505 GWHGAZTO098864 GWHGAZTO020145 GWHGAZTO081452 GWHGAZTO057863 GWHGAZTO020901 GWHGAZTO074839 GWHGAZTO083281 GWHGAZTO005233 GWHGAZTO059379 GWHGAZTO036520 GWHGAZTO019719 GWHGAZTO039153 GWHGAZTO072358 GWHGAZTO071386 GWHGAZTO052243 GWHGAZTO083284
GWHGAZTO031900 GWHGAZTO049543 GWHGAZTO037677 GWHGAZTO077175 GWHGAZTO000867 GWHGAZTO017407 GWHGAZTO089056 GWHGAZTO002235 GWHGAZTO061565 GWHGAZTO032680 GWHGAZTO044029 GWHGAZTO056799 GWHGAZTO009630 GWHGAZTO028136 GWHGAZTO032398 GWHGAZTO070791 GWHGAZTO043838 GWHGAZTO038276 GWHGAZTO093473 GWHGAZTO053850 GWHGAZTO032892 GWHGAZTO057582 GWHGAZTO055119 GWHGAZTO029972 GWHGAZTO087812
GWHGAZTO086393 GWHGAZTO098653 GWHGAZTO022148 GWHGAZTO085610 GWHGAZTO035475 GWHGAZTO085635 GWHGAZTO014658 GWHGAZTO045880 GWHGAZTO033248 GWHGAZTO052362 GWHGAZTO097561 GWHGAZTO091364 GWHGAZTO071709 GWHGAZTO069162 GWHGAZTO007183 GWHGAZTO072368 GWHGAZTO049122 GWHGAZTO091251 GWHGAZTO040957 GWHGAZTO074120 GWHGAZTO043571 GWHGAZTO051108 GWHGAZTO000738 GWHGAZTO082522 GWHGAZTO085001
GWHGAZTO045446 GWHGAZTO086536 GWHGAZTO054076 GWHGAZTO036189 GWHGAZTO073747 GWHGAZTO061927 GWHGAZTO087038 GWHGAZTO080261 GWHGAZTO019145 GWHGAZTO080866 GWHGAZTO031803 GWHGAZTO093662 GWHGAZTO098279 GWHGAZTO080660 GWHGAZTO067577 GWHGAZTO071732 GWHGAZTO024734 GWHGAZTO019143 GWHGAZTO039142 GWHGAZTO079518 GWHGAZTO073204 GWHGAZTO051076 GWHGAZTO092847 GWHGAZTO051863 GWHGAZTO020746
GWHGAZTO050794 GWHGAZTO001587 GWHGAZTO095684 GWHGAZTO094021 GWHGAZTO031284 GWHGAZTO016687 GWHGAZTO037695 GWHGAZTO094105 GWHGAZTO061948 GWHGAZTO082310 GWHGAZTO075865 GWHGAZTO079434 GWHGAZTO021177 GWHGAZTO030988 GWHGAZTO056634 GWHGAZTO040650 GWHGAZTO031179 GWHGAZTO043011 GWHGAZTO041458 GWHGAZTO046826 GWHGAZTO043732 GWHGAZTO070827 GWHGAZTO096371 GWHGAZTO089049 GWHGAZTO099171
GWHGAZTO095334 GWHGAZTO072784 GWHGAZTO064690 GWHGAZTO058833 GWHGAZTO019062 GWHGAZTO060074 GWHGAZTO053047 GWHGAZTO053516 GWHGAZTO090659 GWHGAZTO082501 GWHGAZTO021472 GWHGAZTO032814 GWHGAZTO072513 GWHGAZTO058854 GWHGAZTO029522 GWHGAZTO086120 GWHGAZTO010468 GWHGAZTO009875 GWHGAZTO052528 GWHGAZTO024077 GWHGAZTO096139 GWHGAZTO097522 GWHGAZTO013434 GWHGAZTO022400 GWHGAZTO019144
GWHGAZTO096254 GWHGAZTO036703 GWHGAZTO017435 GWHGAZTO053356 GWHGAZTO062127 GWHGAZTO018916 GWHGAZTO090818 GWHGAZTO046113 GWHGAZTO021588 GWHGAZTO062189 GWHGAZTO084386 GWHGAZTO016574 GWHGAZTO017443 GWHGAZTO077967 GWHGAZTO083283 GWHGAZTO043188 GWHGAZTO004296 GWHGAZTO025985 GWHGAZTO057445 GWHGAZTO002283 GWHGAZTO049038 GWHGAZTO005534 GWHGAZTO068251 GWHGAZTO085416 GWHGAZTO047439
GWHGAZTO071846 GWHGAZTO052776 GWHGAZTO044030 GWHGAZTO069135 GWHGAZTO051323 GWHGAZTO023331 GWHGAZTO027758 GWHGAZTO005115 GWHGAZTO030967 GWHGAZTO092910 GWHGAZTO077623 GWHGAZTO007457 GWHGAZTO034383 GWHGAZTO039133 GWHGAZTO006398 GWHGAZTO020732 GWHGAZTO085438 GWHGAZTO061454 GWHGAZTO084237 GWHGAZTO045780 GWHGAZTO070753 GWHGAZTO049684 GWHGAZTO071759 GWHGAZTO081849 GWHGAZTO066653
GWHGAZTO024041 GWHGAZTO002526 GWHGAZTO080723 GWHGAZTO038883 GWHGAZTO083282 GWHGAZTO074123 GWHGAZTO067845 GWHGAZTO068605 GWHGAZTO009248 GWHGAZTO091548 GWHGAZTO074584 GWHGAZTO092845 GWHGAZTO029749 GWHGAZTO009947 GWHGAZTO031799 GWHGAZTO043572 GWHGAZTO010208 GWHGAZTO069169 GWHGAZTO051860 GWHGAZTO005781 GWHGAZTO039127 GWHGAZTO004512 GWHGAZTO087828 GWHGAZTO073555 GWHGAZTO027293
GWHGAZTO016400 GWHGAZTO012652 GWHGAZTO089809 GWHGAZTO017439 GWHGAZTO045430 GWHGAZTO071797 GWHGAZTO088862 GWHGAZTO001126 GWHGAZTO031049 GWHGAZTO083596 GWHGAZTO053840 GWHGAZTO017445 GWHGAZTO067752 GWHGAZTO098935 GWHGAZTO097248 GWHGAZTO085963 GWHGAZTO074251 GWHGAZTO020197 GWHGAZTO000510 GWHGAZTO081917 GWHGAZTO007051 GWHGAZTO006508 GWHGAZTO041445 GWHGAZTO021200 GWHGAZTO022372
GWHGAZTO039880 GWHGAZTO091407 GWHGAZTO040647 GWHGAZTO087571 GWHGAZTO016047 GWHGAZTO019185 GWHGAZTO045785 GWHGAZTO091119 GWHGAZTO079519 GWHGAZTO019217 GWHGAZTO086161 GWHGAZTO085868 GWHGAZTO037307 GWHGAZTO017406 GWHGAZTO036984 GWHGAZTO016856 GWHGAZTO098273 GWHGAZTO034385 GWHGAZTO036060 GWHGAZTO009117 GWHGAZTO030610 GWHGAZTO097523 GWHGAZTO084976 GWHGAZTO095760 GWHGAZTO018790
GWHGAZTO085117 GWHGAZTO041136 GWHGAZTO009649 GWHGAZTO007158 GWHGAZTO070413 GWHGAZTO088649 GWHGAZTO079218 GWHGAZTO054680 GWHGAZTO037273 GWHGAZTO033459 GWHGAZTO058121 GWHGAZTO075925 GWHGAZTO058115 GWHGAZTO033028 GWHGAZTO079651 GWHGAZTO030787 GWHGAZTO082053 GWHGAZTO061124 GWHGAZTO043808 GWHGAZTO005786 GWHGAZTO065630 GWHGAZTO069172 GWHGAZTO040646 GWHGAZTO025915 GWHGAZTO037099
GWHGAZTO041475 GWHGAZTO015724 GWHGAZTO013932 GWHGAZTO054978 GWHGAZTO076913 GWHGAZTO036729 GWHGAZTO023155 GWHGAZTO029835 GWHGAZTO080798 GWHGAZTO020071 GWHGAZTO015944 GWHGAZTO080635 GWHGAZTO013698 GWHGAZTO081725 GWHGAZTO096238 GWHGAZTO073344 GWHGAZTO080984 GWHGAZTO072808 GWHGAZTO037532 GWHGAZTO052466 GWHGAZTO001741 GWHGAZTO070756 GWHGAZTO022149 GWHGAZTO008762 GWHGAZTO023308
GWHGAZTO081473 GWHGAZTO072805 GWHGAZTO074207 GWHGAZTO036035 GWHGAZTO080442 GWHGAZTO081954 GWHGAZTO072295 GWHGAZTO088326 GWHGAZTO097762 GWHGAZTO036542 GWHGAZTO083241 GWHGAZTO048656 GWHGAZTO035318 GWHGAZTO070526 GWHGAZTO062448 GWHGAZTO020050 GWHGAZTO034381 GWHGAZTO008446 GWHGAZTO023956 GWHGAZTO036983 GWHGAZTO058736

Protein homeostasis > ubiquitin-proteasome system > ubiquitin-fold protein conjugation > ubiquitin conjugation (ubiquitylation) > ubiquitin-ligase E3 activities > RBR-type E3 ligase activities (45):
- GWHGAZTO001364
- GWHGAZTO010067
- GWHGAZTO016010
- GWHGAZTO020217
- GWHGAZTO020218
- GWHGAZTO020220
- GWHGAZTO022954
- GWHGAZTO025576
- GWHGAZTO030237
- GWHGAZTO031202
- GWHGAZTO031203
- GWHGAZTO031204
- GWHGAZTO048788
- GWHGAZTO049552
- GWHGAZTO051387
- GWHGAZTO051391
- GWHGAZTO051392
- GWHGAZTO051524
- GWHGAZTO051525
- GWHGAZTO052264
- GWHGAZTO052720
- GWHGAZTO052721
- GWHGAZTO065282
- GWHGAZTO067810
- GWHGAZTO071865
- GWHGAZTO075537
- GWHGAZTO075540
- GWHGAZTO075542
- GWHGAZTO079923
- GWHGAZTO080886
- GWHGAZTO080887
- GWHGAZTO080888
- GWHGAZTO087958
- GWHGAZTO092597
- GWHGAZTO095380
- GWHGAZTO095381
- GWHGAZTO096148
- GWHGAZTO097821
- GWHGAZTO097822
- GWHGAZTO097824
- GWHGAZTO097942
- GWHGAZTO097943
- GWHGAZTO098674
- GWHGAZTO099112
- GWHGAZTO099113
